Pathway: Toll-like receptor signaling pathway - Xenopus tropicalis (tropical clawed frog)
KEGG pathway xtr04620
Organism: Xenopus tropicalis (tropical clawed frog) (Eukaryotes > Animals > Amphibians > Anura)
Derived from the reference map by orthology, which does not show that the pathway is active here.
Class: Organismal Systems > Immune system

Specific families of pattern recognition receptors are responsible for detecting microbial pathogens and generating innate immune responses. Toll-like receptors (TLRs) are membrane-bound receptors identified as homologs of Toll in Drosophila. Mammalian TLRs are expressed on innate immune cells, such as macrophages and dendritic cells, and respond to the membrane components of Gram-positive or Gram-negative bacteria. Pathogen recognition by TLRs provokes rapid activation of innate immunity by inducing production of proinflammatory cytokines and upregulation of costimulatory molecules. TLR signaling pathways are separated into two groups: a MyD88-dependent pathway that leads to the production of proinflammatory cytokines with quick activation of NF-{kappa}B and MAPK, and a MyD88-independent pathway associated with the induction of IFN-beta and IFN-inducible genes, and maturation of dendritic cells with slow activation of NF-{kappa}B and MAPK.

[Interactions and regulation (reference wiring, genes placed by orthology)]
- tlr1/XB5889249 binds tlr14.3 group (tlr14.3, tlr14.2, tlr2, cd14, 100485927 [TLR2], 100487973 [TLR2]).
- tlr14.3 group activates rac1 and the complex of myd88 + tollip + tirap/100491693 [TIRAP].
- rac1 activates pik3ca group (pik3ca, pik3cb, pik3r1, pik3r2, pik3r3).
- pik3ca group indirectly activates akt2/akt1.
- akt2/akt1 indirectly activates nfkb1/rela.
- nfkb1/rela induces expression of tnf, il1b/116409784 [IL1B], il6, il12a/il12b2/il12b, cxcl2 group (cxcl2, cxcl8b.2, cxcl8a.2, cxcl8a, cxcl8b), ccl5, ccl14 and ccl4/105946710 [CCL4].
- tlr6 binds tlr14.3 group.
- myd88 activates fadd and the complex of irak1 + irak4.
- fadd activates casp8.
- The complex of irak1 + irak4 activates traf6.
- traf6 activates map3k7 and irf5.
- map3k7 activates ikbkb, map2k6 and map2k4/map2k7 by phosphorylation.
- ikbkb phosphorylates nfkbia.
- nfkbia inhibits nfkb1/rela.
- map2k4/map2k7 phosphorylates mapk8/mapk10.
- mapk8/mapk10 phosphorylates fos/jun.
- fos/jun induces expression of tnf, il1b/116409784 [IL1B], il6, il12a/il12b2/il12b, cxcl2 group, ccl5, ccl14 and ccl4/105946710 [CCL4].
- map2k6 phosphorylates mapk11 group (mapk11, mapk13, mapk12 (provisional), mapk14, mapk12).
- mapk11 group activates fos/jun.
- irf5 induces expression of tnf, il1b/116409784 [IL1B], il6, il12a/il12b2/il12b, cxcl2 group, ccl5, ccl14 and ifn4/116407924 [IFNA]/116408033 [IFNA].
- irf5 is linked to ccl4/105946710 [CCL4] (relation type not given).
- The complex of myd88 + tirap/100491693 [TIRAP] activates traf6.
- tab1 binds tab2 and map3k7.
- The complex of ikbkb + chuk + ikbkg activates nfkb1.
- tlrs5/tlr5 activates myd88.
- ripk1 inhibits traf6.
- map3k8 inhibits nfkb1.
- map3k8 phosphorylates map2k1.
- map2k1 phosphorylates mapk1.
- mapk1 activates fos/jun.
- tlr3 activates ticam1.
- ticam1 activates traf3 and the complex of traf6 + ripk1.
- The complex of traf6 + ripk1 activates map3k7.
- traf3 activates the complex of tbk1 + ikbke.
- The complex of tbk1 + ikbke activates irf7 and irf3 by phosphorylation.
- irf7 induces expression of ifn4/116407924 [IFNA]/116408033 [IFNA].
- irf3 induces expression of cd40, cd80, cd86 and cxcl9/cxcl10/cxcl11.
- tlr7 group (tlr7, tlr9, tlr8, 100495962 [TLR8]) binds myd88.
- myd88 activates irak1.
- irak4 binds traf6.
- irak4 activates irak1 by phosphorylation.
- irak1 activates irf7 by phosphorylation.
- traf6 activates irf7 by phosphorylation.
- chuk phosphorylates irf7.
- ifn4/116407924 [IFNA]/116408033 [IFNA] activates ifnar1/ifnar2.2/ifnar2.
- ifnar1/ifnar2.2/ifnar2 activates jak1 and tyk2.
- tyk2 activates the complex of irf9 + stat2 + stat1.
- The complex of irf9 + stat2 + stat1 induces expression of cxcl9/cxcl10/cxcl11.
- jak1 activates the complex of irf9 + stat2 + stat1.

[Genes]
- tab2 (100037849): TGF-beta-activated kinase 1 and MAP3K7-binding protein 2 [K04404]
- jak1 (100038172): tyrosine-protein kinase JAK1 [K11217; EC 2.7.10.2]
- map3k7 (100101764): mitogen-activated protein kinase kinase kinase 7 [K04427; EC 2.7.11.25]
- mapk11 (100101766): mitogen-activated protein kinase 11 [K04441; EC 2.7.11.24]
- tnf (100134991): tumor necrosis factor [K03156]
- map2k4 (100135013): dual specificity mitogen-activated protein kinase kinase 4 [K04430; EC 2.7.12.2]
- akt2 (100144709): RAC-beta serine/threonine-protein kinase [K04456; EC 2.7.11.1]
- mapk13 (100144715): mitogen-activated protein kinase 13 [K04441; EC 2.7.11.24]
- pik3ca (100144924): phosphatidylinositol 4,5-bisphosphate 3-kinase catalytic subunit alpha isoform [K00922; EC 2.7.1.153]
- mapk12 (provisional) (100145045): mitogen-activated protein kinase 12 [K04441; EC 2.7.11.24]
- ikbkg (100145270): NF-kappa-B essential modulator [K07210]
- tlr7 (100151703): toll-like receptor 7 [K05404]
- stat2 (100170174): signal transducer and activator of transcription 2 [K11221]
- mapk8 (100170194): mitogen-activated protein kinase 8 [K04440; EC 2.7.11.24]
- tbk1 (100216212): serine/threonine-protein kinase TBK1 [K05410; EC 2.7.11.10]
- cd40 (100270675): tumor necrosis factor receptor superfamily member 5 precursor [K03160]
- fadd (100379789): FAS-associated death domain protein [K02373]
- tlr14.3 (100485201): toll-like receptor 2 [K10159]
- tlr14.2 (100485512): toll-like receptor 2 [K10159]
- tlr2 (100485771): toll-like receptor 2 type-2 [K10159]
- 100485927: toll-like receptor 2 type-2 [K10159]
- nfkb1 (100486083): nuclear factor NF-kappa-B p105 subunit isoform X1 [K02580]
- tlr3 (100486223): toll-like receptor 3 [K05401]
- cd86 (100486350): T-lymphocyte activation antigen CD86 [K05413]
- pik3r1 (100486835): phosphatidylinositol 3-kinase regulatory subunit alpha isoform X1 [K02649]
- il1b (100487038): interleukin-1 beta [K04519]
- irf9 (100487158): interferon regulatory factor 9 isoform X1 [K04693]
- ikbke (100487744): inhibitor of nuclear factor kappa-B kinase subunit epsilon isoform X1 [K07211; EC 2.7.11.10]
- 100487973: toll-like receptor 2 [K10159]
- tlrs5 (100489423): toll-like receptor 5 [K10168]
- tyk2 (100489432): non-receptor tyrosine-protein kinase TYK2 isoform X1 [K11219; EC 2.7.10.2]
- akt1 (100490038): RAC-alpha serine/threonine-protein kinase isoform X2 [K04456; EC 2.7.11.1]
- cxcl9 (100490108): C-X-C motif chemokine 11-1 [K12671]
- XB986811 (100490139): cathepsin K [K01371; EC 3.4.22.38]
- cxcl10 (100490277): C-X-C motif chemokine 10 [K12671]
- cxcl11 (100490785): C-X-C motif chemokine 11-1 [K12671]
- 100491693: toll-interleukin 1 receptor (TIR) domain-containing adaptor protein [K05403]
- ctss.4 (100492634): cathepsin S [K01371; EC 3.4.22.38]
- map3k8 (100493069): mitogen-activated protein kinase kinase kinase 8 [K04415; EC 2.7.11.25]
- jun (100493911): transcription factor AP-1 [K04448]
- il12b2 (100493914): interleukin-12 subunit beta [K05425]
- il6 (100493927): interleukin-6 [K05405]
- tlr6 (100493946): toll-like receptor 1 [K10169]
- tlr9 (100494387): toll-like receptor 7 [K05404]
- tlr1 (100495171): toll-like receptor 1 [K05398]
- XB5889249 (100495326): toll-like receptor 1 [K05398]
- casp8 (100495471): caspase-8 [K04398; EC 3.4.22.61]
- 100495962: toll-like receptor 8 [K10170]
- tlr8 (100496108): toll-like receptor 8 [K10170]
- irf7 (100496395): interferon regulatory factor 7 [K09447]
- ccl5 (100496523): C-C motif chemokine 5 isoform X3 [K12499]
- tlr5 (100496647): toll-like receptor 5 [K10168]
- ifnar2.2 (100496877): interferon alpha/beta receptor 2 [K05131]
- pik3r2 (100497001): phosphatidylinositol 3-kinase regulatory subunit beta [K02649]
- ccl4 (100497163): C-C motif chemokine 4 homolog [K12964]
- cxcl2 (100498017): interleukin-8 [K10030]
- traf3 (100498216): TNF receptor-associated factor 3 isoform X1 [K03174]
- cxcl8b.2 (100498234): interleukin-8 [K10030]
- cxcl8a.2 (100498389): interleukin-8 [K10030]
- cxcl8a (100498551): interleukin-8 [K10030]
- ifnar1 (100498552): interferon alpha/beta receptor 1 isoform X1 [K05130]
- cxcl8b (101730379): interleukin-8 [K10030]
- ccl14 (101730633): uncharacterized protein LOC101730633 [K05408]
- ticam1 (101733659): toll-like receptor adapter molecule 1 [K05842]
- cd80 (101733943): T-lymphocyte activation antigen CD80 [K05412]
- irf3 (101734275): interferon regulatory factor 3 [K05411]
- il12a (101734580): interleukin-12 subunit alpha [K05406]
- ifn4 (105945198): interferon beta [K05414]
- 105946710: C-C motif chemokine 4 homolog [K12964]
- 116407924: interferon alpha-3-like [K05414]
- 116408033: interferon omega-1-like [K05414]
- cd14 (116409470): toll-like receptor 2 [K10159]
- il12b (116409688): interleukin-12 subunit beta isoform X1 [K05425]
- 116409784: uncharacterized protein LOC116409784 isoform X1 [K04519]
- rela (407869): transcription factor p65 [K04735]
- rac1 (448118): ras-related C3 botulinum toxin substrate 1 [K04392]
- ikbkb (448125): inhibitor of nuclear factor kappa-B kinase subunit beta [K07209; EC 2.7.11.10]
- map2k6 (448132): dual specificity mitogen-activated protein kinase kinase 6 [K04433; EC 2.7.12.2]
- nfkbia (448138): NF-kappa-B inhibitor alpha [K04734]
- ctsk.2 (448216): cathepsin K (pycnodysostosis) precursor [K01371; EC 3.4.22.38]
- mapk14 (448296): mitogen-activated protein kinase 14 [K04441; EC 2.7.11.24]
- irak1 (448357): interleukin-1 receptor-associated kinase 1 [K04730; EC 2.7.11.1]
- tollip (448770): toll-interacting protein [K05402]
- map2k1 (493420): dual specificity mitogen-activated protein kinase kinase 1 [K04368; EC 2.7.12.2]
- traf6 (493524): TNF receptor-associated factor 6 [K03175; EC 2.3.2.27]
- fos (548954): proto-oncogene c-Fos [K04379]
- tab1 (549217): TGF-beta-activated kinase 1 and MAP3K7-binding protein 1 [K04403]
- myd88 (549591): myeloid differentiation primary response protein MyD88 [K04729]
- chuk (549654): inhibitor of nuclear factor kappa-B kinase subunit alpha [K04467; EC 2.7.11.10]
- mapk12 (549834): mitogen-activated protein kinase 12 [K04441; EC 2.7.11.24]
- mapk1 (549881): mitogen-activated protein kinase 1 [K04371; EC 2.7.11.24]
- pik3r3 (549983): phosphatidylinositol 3-kinase regulatory subunit gamma [K02649]
- map2k7 (613115): dual specificity mitogen-activated protein kinase kinase 7 [K04431; EC 2.7.12.2]
- tirap (733541): toll/interleukin-1 receptor domain-containing adapter protein [K05403]
- irak4 (733738): interleukin-1 receptor-associated kinase 4 [K04733; EC 2.7.11.1]
- irf5 (734065): interferon regulatory factor 5 [K09446]
- mapk10 (779515): mitogen-activated protein kinase 10 isoform 2 [K04440; EC 2.7.11.24]
- ifnar2 (779845): interferon (alpha, beta and omega) receptor 2, gene 1 precursor [K05131]
- ctsk (779889): cathepsin K precursor [K01371; EC 3.4.22.38]
- ripk1 (779958): receptor-interacting serine/threonine-protein kinase 1 [K02861; EC 2.7.11.1]
- pik3cb (780390): phosphatidylinositol 4,5-bisphosphate 3-kinase catalytic subunit beta isoform [K00922; EC 2.7.1.153]
- stat1 (780397): signal transducer and activator of transcription 1-alpha/beta [K11220]

[Related pathways]
- MAPK signaling pathway; Cytokine-cytokine receptor interaction; Ubiquitin mediated proteolysis; Apoptosis

[References]
- Kawai T and Akira S. TLR signaling. Semin Immunol 19:24-32 (2007) doi:10.1016/j.smim.2006.12.004
- O'Neill LA and Bowie AG. The family of five: TIR-domain-containing adaptors in Toll-like receptor signalling. Nat Rev Immunol 7:353-64 (2007) doi:10.1038/nri2079
- Honda K and Taniguchi T. IRFs: master regulators of signalling by Toll-like receptors and cytosolic pattern-recognition receptors. Nat Rev Immunol 6:644-58 (2006) doi:10.1038/nri1900
- Uematsu S and Akira S. Toll-like receptors and Type I interferons. J Biol Chem 282:15319-23 (2007) doi:10.1074/jbc.R700009200
- Akira S et al. Pathogen recognition and innate immunity. Cell 124:783-801 (2006) doi:10.1016/j.cell.2006.02.015
- Yamamoto M et al. TIR domain-containing adaptors define the specificity of TLR signaling. Mol Immunol 40:861-8 (2004) doi:10.1016/j.molimm.2003.10.006
- Means TK et al. The Toll-like receptor 5 stimulus bacterial flagellin induces maturation and chemokine production in human dendritic cells. J Immunol 170:5165-75 (2003) doi:10.4049/jimmunol.170.10.5165
- Aderem A and Smith KD. A systems approach to dissecting immunity and inflammation. Semin Immunol 16:55-67 (2004) doi:10.1016/j.smim.2003.10.002
- Banerjee A and Gerondakis S. Coordinating TLR-activated signaling pathways in cells of the immune system. Immunol Cell Biol 85:420-4 (2007) doi:10.1038/sj.icb.7100098
- Loniewski KJ et al. Sensitivity of TLR4- and -7-induced NF kappa B1 p105-TPL2-ERK pathway to TNF-receptor-associated-factor-6 revealed by RNAi in mouse macrophages. Mol Immunol 44:3715-23 (2007) doi:10.1016/j.molimm.2007.04.002
- Arbibe L et al. Toll-like receptor 2-mediated NF-kappa B activation requires a Rac1-dependent pathway. Nat Immunol 1:533-40 (2000) doi:10.1038/82797
- Uematsu S and Akira S. Toll-like receptors and innate immunity. J Mol Med 84:712-25 (2006) doi:10.1007/s00109-006-0084-y
